Aromatic amino acid biosynthesis in Vulcanisaeta distributa DSM 14429

Genome GCF_000148385.1 (Crenarchaeota); 17 of 23 orthologous groups present.

- AroGA, 3-deoxy-D-arabino-heptulosonate 7-phosphate (DAHP) synthase (COG2876; EC 2.5.1.54): VDIS_RS01050 (WP_013335352.1, 331 aa)
- AroB, 3-dehydroquinate synthetase (COG0337; EC 4.2.3.4): VDIS_RS01055 (WP_013335353.1, 348 aa)
- AroD, 3-dehydroquinate dehydratase (COG0710; EC 4.2.1.10): VDIS_RS01065 (WP_013335355.1, 230 aa)
- AroE, Shikimate 5-dehydrogenase (COG0169; EC 1.1.1.25): VDIS_RS01060 (WP_013335354.1, 269 aa)
- AroK2, Archaeal shikimate kinase (COG1685; EC 2.7.1.71): VDIS_RS01070 (WP_013335356.1, 274 aa)
- AroA, 5-enolpyruvylshikimate-3-phosphate synthase (COG0128; EC 2.5.1.19): VDIS_RS01080 (WP_013335358.1, 429 aa)
- AroC, Chorismate synthase (COG0082; EC 4.2.3.5): VDIS_RS01035 (WP_013335349.1, 366 aa)
- PheA, Chorismate mutase (COG1605; EC 5.4.99.5): VDIS_RS01045 (WP_013335351.1, 334 aa)
- PheA2, Prephenate dehydratase (COG0077; EC 4.2.1.51): VDIS_RS03335 (WP_013335800.1, 307 aa)
- TyrA, Prephenate dehydrogenase (COG0287; EC 1.3.1.12): VDIS_RS01045 (WP_013335351.1, 334 aa)
- TrpE, Anthranilate/para-aminobenzoate synthases component I (COG0147): VDIS_RS01115 (WP_013335365.1, 420 aa)
- PabA, Anthranilate/para-aminobenzoate synthase component II (glutamine amidotransferase) (COG0512): VDIS_RS01120 (WP_052885859.1, 193 aa)
- TrpD, Anthranilate phosphoribosyltransferase glycosyltransferase domain (COG0547; EC 2.4.2.18): VDIS_RS01105 (WP_052885858.1, 334 aa)
- TrpF, Phosphoribosylanthranilate isomerase (COG0135; EC 5.3.1.24): VDIS_RS01110 (WP_013335364.1, 214 aa)
- TrpC, Indole-3-glycerol phosphate synthase (COG0134; EC 4.1.1.48): VDIS_RS01090 (WP_013335360.1, 247 aa)
- TrpA, Tryptophan synthase alpha chain (COG0159; EC 4.2.1.20): VDIS_RS01095 (WP_013335361.1, 239 aa)
- TrpB2, Predicted alternative tryptophan synthase beta-subunit (paralog of TrpB) (COG1350; EC 4.2.1.20): VDIS_RS01100 (WP_148678376.1, 411 aa), VDIS_RS10885 (WP_052885833.1, 431 aa)
Not found in this genome: AroG1 (COG0722), AroG2 (COG3200), AroQ (COG0757), AroK (COG0703), AroH (COG4401), TrpB (COG0133)
